Hydrogen sulfide biosynthesis in Klebsiella aerogenes KCTC 2190

Class: Sulfur metabolism. Proteins placed by automatic annotation (unreviewed entries).

Sub-pathway: sulfite from sulfate
Step 1 of 3: sulfate adenylyltransferase (EC 2.7.7.4). Genes: cysN (EAE_01895, A0A0H3FKE9), cysD (EAE_01900, A0A0H3FLM8)
  sulfate + ATP + H(+) = adenosine 5'-phosphosulfate + diphosphate [RHEA:18133]
Step 2 of 3: adenylyl-sulfate kinase (EC 2.7.1.25). Genes: cysC (EAE_01890, A0A0H3FIY1)
  adenosine 5'-phosphosulfate + ATP = 3'-phosphoadenylyl sulfate + ADP + H(+) [RHEA:24152]
Step 3 of 3: phosphoadenylyl-sulfate reductase (thioredoxin) (EC 1.8.4.8). Genes: cysH (EAE_01915, A0A0H3FIY7)
  [thioredoxin]-disulfide + sulfite + adenosine 3',5'-bisphosphate + 2 H(+) = [thioredoxin]-dithiol + 3'-phosphoadenylyl sulfate [RHEA:11724]

Sub-pathway: hydrogen sulfide from sulfite (NADPH route)
Step 1 of 1: assimilatory sulfite reductase (NADPH) (EC 1.8.1.2). Genes: cysI (EAE_01920, A0A0H3FKF2), cysJ (EAE_01925, A0A0H3FLN1)
  hydrogen sulfide + 3 NADP(+) + 3 H2O = sulfite + 3 NADPH + 4 H(+) [RHEA:13801]
